Folate Metabolism in Deferrisoma camini S3R1
Subsystem of EMBL GEMs Deferrisoma camini S3R1, a genome-scale metabolic model of Deferrisoma camini S3R1. It holds 10 reactions and 7 genes.
The model file names no subsystems; reactions are grouped by the subsystem or pathway that their identifiers have in BiGG, VMH, KEGG or MetaCyc, so a group may be only a fragment of its pathway.

1. Formate-tetrahydrofolate ligase, EC 6.3.4.3
   ATP + Formate + 5,6,7,8-Tetrahydrofolate => 10-Formyltetrahydrofolate + ADP + Phosphate  (cytosol)
   Genes: WP_025322039.1 or WP_025323524.1

2. Methenyltetrahydrofolate cyclohydrolase, EC 3.5.4.9
   H2O + 5,10-Methenyltetrahydrofolate <=> 10-Formyltetrahydrofolate + H+  (cytosol)
   Genes: WP_025322038.1 or WP_025322039.1 or WP_025323524.1

3. Glycolaldehyde dehydrogenase, EC 1.2.1.21
   Glycolaldehyde + H2O + NAD+ => Glycolate + 2 H+ + NADH  (cytosol)

4. 2-amino-4-hydroxy-6-hydroxymethyldihydropteridine diphosphokinase
   ATP + 2 Amino 4 hydroxy 6 hydroxymethyl 7 8 dihydropteridine => AMP + H+ + 2 Amino 4 hydroxy 6 hydroxymethyl 7 8 dihydropteridine diphosphate  (cytosol)
   Genes: WP_025323721.1

5. Dihydropteroate synthase, EC 2.5.1.15
   4-Aminobenzoate + 2 Amino 4 hydroxy 6 hydroxymethyl 7 8 dihydropteridine diphosphate => Dihydropteroate + Diphosphate  (cytosol)
   Genes: WP_025323721.1

6. Methylenetetrahydrofolate dehydrogenase (NADP), EC 1.5.1.5
   5,10-Methylenetetrahydrofolate + NADP+ <=> 5,10-Methenyltetrahydrofolate + NADPH  (cytosol)
   Genes: WP_025322039.1

7. Tetrahydrofolate aminomethyltransferase, EC 2.1.2.10
   H2O + 5,10-Methenyltetrahydrofolate => 5-Formyltetrahydrofolate + H+  (cytosol)
   Genes: WP_025321026.1

8. Aminomethyltransferase, EC 2.1.2.10
   5-Formyltetrahydrofolate + H+ => H2O + 5,10-Methenyltetrahydrofolate  (cytosol)
   Genes: WP_051463313.1

9. Methylenetetrahydrofolate dehydrogenase  NAD, EC 1.5.1.15
   5,10-Methylenetetrahydrofolate + NAD+ => 5,10-Methenyltetrahydrofolate + NADH  (cytosol)
   Genes: WP_025322039.1

10. 5 10 methylenetetrahydrofolatereductase  NADPH, EC 1.5.1.20
   2 H+ + 5,10-Methylenetetrahydrofolate + NADPH => 5-Methyltetrahydrofolate + NADP+  (cytosol)
   Genes: WP_025322531.1

Genes: WP_025323721.1, WP_051463313.1, WP_025322039.1, WP_025323524.1, WP_025322038.1, WP_025322531.1, WP_025321026.1